Organism: Petunia axillaris
Source: MapMan bin assignment (PLAZA 5.0)

Genes assigned to this bin (4):
Peaxi162Scf00009g00624 Peaxi162Scf00154g00613 Peaxi162Scf00209g00936 Peaxi162Scf00689g00542

MapMan bin: Protein modification > glycosylation > O-linked glycosylation > hydroxyproline O-linked glycosylation > hydroxyproline-O-galactosyltransferase (GALT)
Identifier: 18.1.2.1.5
Parent bin: Protein modification > glycosylation > O-linked glycosylation > hydroxyproline O-linked glycosylation
